Organism: Aethionema arabicum
Source: PlantRegMap
Method: promoter motif matches that lie in conserved elements or pass the FunTFBS conservation filter

Targets with a functional binding site (FunTFBS) (510):
AA44G00451 AA57G00370 AA26G00298 AA9G00005 AA78G00011 AA12G00007 AA65G00204 AA37G00169 AA25G00027 AA61G00447 AA81G00025 AA42G00007 AA93G00066 AA10G00322 AA44G00264 AA53G00896 AA39G00324 AA44G00152 AA2G00099 AA15G00121 AA3G00149 AA44G00728 AA32G00953 AA32G01068 AA3165G00003
AA50G00051 AA12G00213 AA26G00659 AA31G00719 AA32G01059 AA61G00501 AA9G00079 AA15G00137 AA25G00035 AA3G00017 AA52G00024 AA85G00018 AA52G00027 AA10G00212 AA7G00094 AA2G00050 AA78G00040 AA4G00210 AA11G00101 AA26G00311 AA61G00514 AA96G00121 AA154G00007 AA40G00199 AA8G00121
AA8G00211 AA37G00150 AA1G00029 AA19G00335 AA12G00160 AA26G00517 AA19G00343 AA93G00140 AA36G00035 AA53G01024 AA79G00011 AA27G00186 AA4G00200 AA12G00036 AA36G00007 AA6G00253 AA19G00327 AA31G00092 AA32G00400 AA97G00034 AA65G00011 AA53G01270 AA32G01037 AA26G00046 AA91G00014
AA53G00261 AA26G00632 AA30G00193 AA21G00274 AA26G00384 AA17G00047 AA13G00081 AA32G00677 AA53G00649 AA31G00866 AA118G00061 AA6G00066 AA31G00851 AA44G00641 AA320G00001 AA61G00195 AA39G00335 AA218G00005 AA5G00204 AA19G00471 AA8G00312 AA61G00189 AA57G00492 AA109G00012 AA9G00128
AA93G00194 AA87G00167 AA32G00336 AA3G00207 AA10G00429 AA44G00649 AA65G00057 AA2G00227 AA87G00141 AA53G00601 AA1G00142 AA79G00036 AA39G00209 AA14G00088 AA6G00088 AA4G00017 AA31G00152 AA30G00128 AA18G00036 AA102G00312 AA53G00446 AA19G00457 AA29G00125 AA21G00536 AA57G00259
AA191G00002 AA53G00286 AA11G00029 AA61G00488 AA29G00050 AA65G00309 AA10G00485 AA44G00049 AA279G00002 AA102G00111 AA61G00232 AA65G00039 AA9G00129 AA6G00226 AA120G00005 AA3G00117 AA65G00124 AA93G00076 AA26G00828 AA36G00021 AA12G00170 AA39G00298 AA77G00014 AA13G00091 AA53G00889
AA87G00390 AA33G00302 AA21G00497 AA11G00020 AA63G00030 AA40G00604 AA154G00004 AA8G00239 AA183G00008 AA54G00381 AA31G00337 AA40G00215 AA40G00206 AA30G00129 AA26G00318 AA10G00007 AA21G00054 AA31G00698 AA56G00031 AA65G00347 AA31G00093 AA31G00883 AA65G00291 AA39G00163 AA20G00105
AA31G00449 AA26G00695 AA30G00073 AA44G00194 AA32G00447 AA5G00244 AA61G00527 AA53G01329 AA26G00486 AA53G00697 AA14G00084 AA26G00723 AA32G00146 AA37G00098 AA53G01105 AA18G00092 AA19G00273 AA25G00062 AA2G00166 AA4G00145 AA56G00010 AA44G00151 AA26G00199 AA21G00017 AA21G00125
AA39G00710 AA57G00441 AA44G00732 AA53G00882 AA32G00969 AA39G00700 AA38G00099 AA54G00238 AA26G00335 AA91G00011 AA65G00198 AA25G00143 AA32G00887 AA123G00161 AA289G00001 AA105G00029 AA40G00668 AA30G00218 AA45G00011 AA32G00026 AA57G00424 AA8G00120 AA32G00277 AA61G00465 AA11G00099
AA44G00517 AA37G00095 AA52G00030 AA12G00053 AA19G00185 AA54G00072 AA7G00062 AA87G00247 AA40G00416 AA40G00498 AA44G00533 AA39G00572 AA7G00079 AA44G00499 AA60G00100 AA2G00111 AA21G00348 AA29G00210 AA26G00106 AA32G01139 AA31G00683 AA44G00148 AA31G00646 AA65G00127 AA31G00418
AA212G00001 AA53G00439 AA102G00313 AA44G00583 AA44G00309 AA32G01069 AA6G00295 AA23G00063 AA26G00057 AA19G00291 AA26G00713 AA63G00015 AA39G00523 AA26G00485 AA394G00001 AA6G00268 AA44G00159 AA65G00290 AA40G00254 AA32G00475 AA31G00400 AA32G01145 AA31G00207 AA13G00051 AA31G00534
AA37G00190 AA53G01315 AA26G00813 AA743G00001 AA57G00219 AA54G00186 AA60G00178 AA57G00426 AA65G00166 AA42G00030 AA9G00075 AA19G00212 AA102G00187 AA29G00194 AA12G00128 AA32G00595 AA23G00054 AA19G00367 AA61G00325 AA3G00006 AA53G00937 AA4G00244 AA33G00243 AA18G00032 AA60G00054
AA72G00028 AA31G00838 AA33G00074 AA69G00044 AA2G00037 AA32G00489 AA149G00001 AA9G00096 AA22G00103 AA53G00854 AA26G00528 AA56G00072 AA30G00295 AA233G00002 AA26G00350 AA383G00001 AA53G01391 AA27G00069 AA2G00163 AA32G00459 AA61G00531 AA12G00072 AA3G00225 AA32G00940 AA26G00518
AA13G00054 AA1G00016 AA817G00001 AA93G00020 AA8G00287 AA4G00295 AA21G00357 AA30G00195 AA40G00451 AA26G00034 AA43G00008 AA26G00351 AA3G00118 AA10G00480 AA127G00008 AA6G00257 AA27G00206 AA55G00063 AA30G00226 AA26G00379 AA32G00409 AA39G00157 AA21G00280 AA40G00589 AA53G01430
AA61G00563 AA60G00127 AA8G00361 AA26G00647 AA32G00244 AA39G00308 AA7G00065 AA74G00020 AA57G00196 AA500G00001 AA87G00259 AA65G00193 AA93G00176 AA54G00087 AA44G00485 AA14G00070 AA25G00015 AA10G00114 AA31G00765 AA61G00296 AA10G00120 AA32G00988 AA54G00187 AA44G00150 AA26G00017
AA26G00477 AA20G00017 AA61G00518 AA57G00462 AA94G00010 AA2G00186 AA9G00177 AA15G00002 AA21G00409 AA5G00048 AA61G00301 AA77G00033 AA79G00014 AA26G00352 AA19G00333 AA2G00152 AA31G00341 AA23G00091 AA66G00015 AA32G01239 AA32G00441 AA12G00222 AA6G00277 AA52G00054 AA87G00088
AA31G00678 AA33G00214 AA61G00437 AA48G00010 AA3G00106 AA32G00027 AA53G01407 AA60G00106 AA753G00001 AA249G00001 AA33G00287 AA40G00487 AA8G00255 AA2G00228 AA4G00285 AA21G00048 AA40G00094 AA102G00314 AA53G00329 AA30G00112 AA26G00776 AA32G00426 AA87G00056 AA21G00347 AA19G00100
AA41G00030 AA3G00244 AA1G00090 AA3G00139 AA8G00331 AA32G00546 AA53G01102 AA30G00064 AA93G00025 AA40G00362 AA2G00184 AA37G00170 AA87G00144 AA134G00008 AA228G00002 AA26G00011 AA21G00260 AA6G00063 AA63G00057 AA797G00002 AA8G00054 AA5G00050 AA37G00149 AA33G00250 AA44G00503
AA9G00155 AA5G00032 AA19G00195 AA8G00143 AA113G00005 AA30G00303 AA68G00038 AA228G00009 AA26G00240 AA803G00001 AA57G00116 AA39G00195 AA134G00003 AA21G00471 AA23G00058 AA39G00141 AA3G00032 AA40G00242 AA53G01365 AA10G00234 AA24G00029 AA18G00153 AA24G00028 AA72G00023 AA26G00510
AA54G00045 AA55G00060 AA21G00548 AA21G00283 AA57G00371 AA15G00048 AA53G00912 AA32G00413 AA40G00455 AA8G00139 AA65G00094 AA9G00090 AA32G00718 AA44G00679 AA57G00004 AA21G00473 AA9G00080 AA40G00255 AA63G00022 AA8G00303 AA32G00673 AA5G00014 AA87G00136 AA26G00022 AA586G00004
AA102G00168 AA61G00171 AA105G00005 AA1G00035 AA33G00054 AA32G00488 AA6G00023 AA56G00014 AA186G00001 AA39G00333

Targets with a motif in a conserved element (1438):
AA100G00006, AA102G00002, AA102G00028, AA102G00053, AA102G00074, AA102G00086, AA102G00107, AA102G00125, AA102G00141, AA102G00150, AA102G00155, AA102G00173, AA102G00174, AA102G00196, AA102G00239, AA102G00265, AA102G00270, AA102G00292, AA102G00308, AA1036G00004, AA103G00009, AA103G00010, AA104G00008, AA105G00001, AA105G00004,
AA105G00009, AA105G00019, AA106G00014, AA107G00006, AA108G00006, AA10G00016, AA10G00026, AA10G00049, AA10G00062, AA10G00074, AA10G00098, AA10G00108, AA10G00131, AA10G00134, AA10G00135, AA10G00154, AA10G00161, AA10G00176, AA10G00179, AA10G00230, AA10G00236, AA10G00240, AA10G00301, AA10G00320, AA10G00330,
AA10G00340, AA10G00376, AA10G00391, AA10G00393, AA10G00395, AA10G00408, AA10G00432, AA10G00454, AA10G00483, AA110G00011, AA112G00009, AA116G00001, AA116G00006, AA118G00007, AA118G00016, AA118G00017, AA118G00027, AA118G00036, AA118G00044, AA118G00060, AA118G00063, AA118G00073, AA118G00074, AA119G00002, AA119G00025,
AA11G00033, AA11G00036, AA11G00053, AA11G00054, AA11G00077, AA11G00087, AA11G00111, AA11G00128, AA11G00129, AA11G00130, AA11G00131, AA11G00134, AA11G00135, AA11G00136, AA11G00137, AA120G00002, AA120G00006, AA121G00002, AA123G00001, AA123G00062, AA123G00064, AA123G00065, AA123G00097, AA123G00117, AA123G00139,
AA123G00173, AA124G00011, AA129G00012, AA12G00022, AA12G00042, AA12G00050, AA12G00065, AA12G00075, AA12G00099, AA12G00103, AA12G00127, AA12G00169, AA12G00172, AA12G00177, AA12G00179, AA12G00184, AA12G00191, AA12G00205, AA131G00020, AA131G00051, AA131G00054, AA131G00062, AA134G00018, AA1359G00001, AA139G00004,
AA139G00014, AA13G00016, AA13G00018, AA13G00019, AA13G00046, AA13G00052, AA13G00068, AA13G00076, AA13G00101, AA13G00115, AA13G00117, AA13G00130, AA13G00137, AA142G00002, AA144G00005, AA145G00005, AA147G00002, AA14G00047, AA14G00050, AA14G00068, AA150G00001, AA152G00002, AA154G00008, AA155G00001, AA1576G00001,
AA159G00002, AA159G00003, AA15G00030, AA15G00031, AA15G00039, AA15G00049, AA15G00069, AA15G00097, AA15G00107, AA15G00145, AA15G00175, AA15G00185, AA15G00196, AA15G00200, AA15G00268, AA15G00273, AA15G00278, AA166G00013, AA167G00006, AA168G00002, AA16G00004, AA16G00010, AA16G00042, AA16G00043, AA16G00044,
AA16G00059, AA16G00060, AA16G00061, AA16G00080, AA16G00081, AA16G00113, AA16G00114, AA17G00014, AA17G00015, AA17G00023, AA17G00029, AA17G00045, AA17G00065, AA17G00080, AA17G00095, AA17G00101, AA17G00110, AA17G00111, AA17G00127, AA184G00002, AA185G00004, AA189G00002, AA18G00005, AA18G00047, AA18G00077,
AA18G00078, AA18G00079, AA18G00080, AA18G00081, AA18G00094, AA18G00101, AA18G00102, AA18G00104, AA18G00119, AA18G00140, AA18G00151, AA18G00156, AA18G00175, AA18G00183, AA18G00188, AA18G00189, AA18G00237, AA190G00004, AA193G00003, AA196G00001, AA198G00010, AA198G00015, AA19G00046, AA19G00056, AA19G00130,
AA19G00138, AA19G00148, AA19G00157, AA19G00171, AA19G00173, AA19G00186, AA19G00187, AA19G00198, AA19G00207, AA19G00218, AA19G00219, AA19G00237, AA19G00258, AA19G00277, AA19G00281, AA19G00301, AA19G00302, AA19G00323, AA19G00352, AA19G00354, AA19G00362, AA19G00406, AA19G00411, AA19G00429, AA19G00439,
AA19G00444, AA19G00480, AA1G00044, AA1G00048, AA1G00058, AA1G00067, AA1G00069, AA1G00085, AA1G00088, AA1G00153, AA1G00154, AA1G00159, AA1G00160, AA1G00170, AA1G00174, AA207G00008, AA209G00005, AA20G00034, AA20G00039, AA20G00057, AA20G00085, AA20G00099, AA210G00001, AA216G00002, AA217G00001,
AA21G00014, AA21G00026, AA21G00027, AA21G00040, AA21G00049, AA21G00052, AA21G00067, AA21G00070, AA21G00135, AA21G00141, AA21G00154, AA21G00158, AA21G00160, AA21G00163, AA21G00205, AA21G00225, AA21G00230, AA21G00246, AA21G00262, AA21G00279, AA21G00286, AA21G00294, AA21G00298, AA21G00335, AA21G00351,
AA21G00367, AA21G00390, AA21G00401, AA21G00405, AA21G00421, AA21G00478, AA21G00541, AA21G00544, AA21G00545, AA21G00547, AA224G00002, AA224G00004, AA228G00004, AA228G00011, AA228G00019, AA22G00039, AA22G00084, AA22G00094, AA22G00095, AA22G00110, AA236G00004, AA23G00019, AA23G00087, AA244G00008, AA24G00030,
AA24G00031, AA24G00032, AA252G00004, AA25G00013, AA25G00014, AA25G00064, AA25G00089, AA25G00091, AA25G00104, AA25G00121, AA25G00129, AA25G00141, AA25G00165, AA25G00167, AA260G00006, AA263G00001, AA26G00026, AA26G00049, AA26G00050, AA26G00066, AA26G00067, AA26G00091, AA26G00095, AA26G00100, AA26G00101,
AA26G00109, AA26G00113, AA26G00117, AA26G00123, AA26G00125, AA26G00181, AA26G00201, AA26G00208, AA26G00209, AA26G00212, AA26G00213, AA26G00221, AA26G00230, AA26G00233, AA26G00237, AA26G00242, AA26G00247, AA26G00251, AA26G00259, AA26G00272, AA26G00275, AA26G00293, AA26G00296, AA26G00307, AA26G00323,
AA26G00357, AA26G00362, AA26G00363, AA26G00367, AA26G00381, AA26G00397, AA26G00414, AA26G00430, AA26G00432, AA26G00437, AA26G00441, AA26G00451, AA26G00453, AA26G00458, AA26G00474, AA26G00478, AA26G00499, AA26G00551, AA26G00582, AA26G00593, AA26G00597, AA26G00602, AA26G00613, AA26G00617, AA26G00652,
AA26G00664, AA26G00665, AA26G00671, AA26G00675, AA26G00683, AA26G00697, AA26G00746, AA26G00747, AA26G00749, AA26G00768, AA26G00769, AA26G00783, AA26G00784, AA26G00809, AA26G00812, AA279G00004, AA27G00008, AA27G00015, AA27G00053, AA27G00066, AA27G00070, AA27G00071, AA27G00074, AA27G00075, AA27G00078,
AA27G00079, AA27G00194, AA27G00214, AA289G00002, AA289G00006, AA290G00007, AA29G00004, AA29G00031, AA29G00037, AA29G00066, AA29G00067, AA29G00068, AA29G00082, AA29G00091, AA29G00118, AA29G00119, AA29G00138, AA29G00139, AA29G00142, AA29G00152, AA29G00161, AA29G00171, AA29G00183, AA29G00185, AA29G00188,
AA29G00195, AA29G00208, AA29G00223, AA29G00243, AA29G00250, AA29G00260, AA29G00279, AA29G00292, AA29G00298, AA29G00307, AA29G00321, AA2G00004, AA2G00035, AA2G00041, AA2G00066, AA2G00092, AA2G00109, AA2G00141, AA2G00149, AA2G00150, AA2G00156, AA2G00158, AA2G00162, AA2G00175, AA2G00178,
AA2G00179, AA2G00183, AA2G00214, AA2G00215, AA303G00003, AA303G00005, AA303G00007, AA306G00003, AA309G00006, AA30G00021, AA30G00065, AA30G00096, AA30G00111, AA30G00127, AA30G00140, AA30G00142, AA30G00149, AA30G00152, AA30G00183, AA30G00184, AA30G00187, AA30G00220, AA30G00227, AA30G00240, AA30G00273,
AA30G00274, AA30G00292, AA30G00300, AA30G00322, AA30G00330, AA30G00366, AA31G00019, AA31G00022, AA31G00035, AA31G00053, AA31G00073, AA31G00080, AA31G00112, AA31G00113, AA31G00125, AA31G00127, AA31G00146, AA31G00154, AA31G00158, AA31G00173, AA31G00177, AA31G00190, AA31G00201, AA31G00205, AA31G00231,
AA31G00239, AA31G00304, AA31G00323, AA31G00324, AA31G00328, AA31G00340, AA31G00351, AA31G00357, AA31G00359, AA31G00371, AA31G00381, AA31G00394, AA31G00401, AA31G00412, AA31G00419, AA31G00424, AA31G00435, AA31G00437, AA31G00447, AA31G00448, AA31G00455, AA31G00456, AA31G00462, AA31G00464, AA31G00478,
AA31G00498, AA31G00548, AA31G00551, AA31G00578, AA31G00607, AA31G00617, AA31G00620, AA31G00635, AA31G00650, AA31G00653, AA31G00658, AA31G00708, AA31G00737, AA31G00753, AA31G00754, AA31G00759, AA31G00770, AA31G00772, AA31G00776, AA31G00780, AA31G00790, AA31G00802, AA31G00803, AA31G00805, AA31G00806,
AA31G00814, AA31G00832, AA31G00835, AA31G00844, AA31G00850, AA31G00869, AA31G00878, AA31G00890, AA321G00001, AA321G00002, AA321G00003, AA324G00004, AA32G00012, AA32G00022, AA32G00078, AA32G00085, AA32G00122, AA32G00136, AA32G00189, AA32G00203, AA32G00209, AA32G00217, AA32G00218, AA32G00221, AA32G00261,
AA32G00268, AA32G00282, AA32G00286, AA32G00307, AA32G00314, AA32G00316, AA32G00327, AA32G00342, AA32G00359, AA32G00386, AA32G00405, AA32G00438, AA32G00446, AA32G00457, AA32G00458, AA32G00509, AA32G00519, AA32G00573, AA32G00585, AA32G00613, AA32G00614, AA32G00621, AA32G00632, AA32G00653, AA32G00655,
AA32G00666, AA32G00683, AA32G00712, AA32G00713, AA32G00714, AA32G00719, AA32G00757, AA32G00803, AA32G00805, AA32G00833, AA32G00845, AA32G00850, AA32G00878, AA32G00886, AA32G00907, AA32G00934, AA32G00943, AA32G00954, AA32G00973, AA32G00989, AA32G01006, AA32G01030, AA32G01045, AA32G01046, AA32G01065,
AA32G01071, AA32G01073, AA32G01098, AA32G01099, AA32G01105, AA32G01106, AA32G01109, AA32G01135, AA32G01185, AA32G01196, AA32G01203, AA32G01204, AA32G01211, AA33G00002, AA33G00030, AA33G00037, AA33G00046, AA33G00061, AA33G00104, AA33G00182, AA33G00195, AA33G00223, AA33G00257, AA33G00280, AA33G00283,
AA33G00299, AA33G00346, AA33G00347, AA342G00006, AA347G00002, AA34G00022, AA34G00039, AA35G00005, AA35G00077, AA361G00005, AA362G00007, AA368G00003, AA36G00006, AA36G00010, AA36G00032, AA36G00053, AA36G00063, AA375G00005, AA37G00015, AA37G00029, AA37G00033, AA37G00043, AA37G00050, AA37G00088, AA37G00099,
AA37G00128, AA37G00129, AA37G00157, AA37G00162, AA37G00168, AA37G00183, AA38G00003, AA38G00006, AA38G00009, AA38G00052, AA38G00066, AA38G00080, AA38G00105, AA38G00109, AA38G00112, AA398G00002, AA39G00016, AA39G00022, AA39G00030, AA39G00044, AA39G00065, AA39G00070, AA39G00087, AA39G00132, AA39G00144,
AA39G00196, AA39G00206, AA39G00218, AA39G00222, AA39G00233, AA39G00244, AA39G00248, AA39G00255, AA39G00271, AA39G00282, AA39G00318, AA39G00326, AA39G00328, AA39G00332, AA39G00360, AA39G00369, AA39G00376, AA39G00377, AA39G00381, AA39G00383, AA39G00384, AA39G00385, AA39G00392, AA39G00408, AA39G00413,
AA39G00426, AA39G00454, AA39G00460, AA39G00530, AA39G00566, AA39G00573, AA39G00578, AA39G00584, AA39G00597, AA39G00607, AA39G00608, AA39G00622, AA39G00638, AA39G00641, AA39G00673, AA39G00677, AA39G00691, AA39G00715, AA39G00779, AA39G00782, AA39G00793, AA39G00802, AA39G00811, AA3G00036, AA3G00085,
AA3G00103, AA3G00145, AA3G00184, AA3G00217, AA3G00222, AA3G00232, AA3G00233, AA3G00234, AA3G00237, AA3G00238, AA3G00239, AA3G00322, AA3G00323, AA403G00008, AA40G00014, AA40G00029, AA40G00038, AA40G00044, AA40G00045, AA40G00083, AA40G00085, AA40G00086, AA40G00101, AA40G00109, AA40G00190,
AA40G00198, AA40G00202, AA40G00221, AA40G00228, AA40G00233, AA40G00239, AA40G00243, AA40G00247, AA40G00251, AA40G00256, AA40G00257, AA40G00267, AA40G00279, AA40G00325, AA40G00335, AA40G00343, AA40G00375, AA40G00379, AA40G00414, AA40G00431, AA40G00432, AA40G00449, AA40G00503, AA40G00520, AA40G00522,
AA40G00554, AA40G00557, AA40G00580, AA40G00625, AA40G00635, AA40G00647, AA40G00659, AA40G00660, AA40G00662, AA41G00028, AA41G00049, AA42G00002, AA42G00018, AA42G00022, AA43G00005, AA43G00017, AA43G00080, AA43G00086, AA43G00111, AA43G00116, AA44G00008, AA44G00012, AA44G00033, AA44G00058, AA44G00059,
AA44G00136, AA44G00163, AA44G00182, AA44G00221, AA44G00273, AA44G00292, AA44G00326, AA44G00337, AA44G00355, AA44G00356, AA44G00361, AA44G00373, AA44G00385, AA44G00403, AA44G00422, AA44G00427, AA44G00428, AA44G00429, AA44G00435, AA44G00439, AA44G00448, AA44G00465, AA44G00466, AA44G00479, AA44G00481,
AA44G00487, AA44G00504, AA44G00510, AA44G00520, AA44G00522, AA44G00524, AA44G00525, AA44G00526, AA44G00560, AA44G00609, AA44G00622, AA44G00623, AA44G00651, AA44G00652, AA44G00655, AA44G00673, AA44G00678, AA44G00686, AA44G00694, AA44G00695, AA44G00699, AA44G00702, AA44G00724, AA45G00004, AA45G00009,
AA45G00022, AA45G00036, AA45G00038, AA46G00024, AA46G00056, AA46G00061, AA46G00063, AA46G00067, AA46G00070, AA46G00110, AA46G00112, AA46G00113, AA46G00132, AA46G00137, AA46G00142, AA46G00168, AA46G00170, AA46G00192, AA46G00193, AA46G00205, AA472G00001, AA475G00001, AA47G00020, AA47G00034, AA48G00001,
AA48G00013, AA48G00015, AA49G00041, AA4G00004, AA4G00008, AA4G00026, AA4G00034, AA4G00059, AA4G00072, AA4G00081, AA4G00083, AA4G00118, AA4G00130, AA4G00136, AA4G00154, AA4G00166, AA4G00172, AA4G00201, AA4G00204, AA4G00223, AA4G00249, AA4G00260, AA4G00262, AA4G00271, AA4G00275,
AA4G00284, AA4G00288, AA4G00290, AA4G00303, AA4G00320, AA4G00332, AA4G00333, AA4G00335, AA503G00001, AA50G00004, AA50G00026, AA50G00041, AA50G00063, AA50G00064, AA51G00035, AA52G00002, AA52G00040, AA53G00003, AA53G00017, AA53G00029, AA53G00049, AA53G00166, AA53G00167, AA53G00168, AA53G00169,
AA53G00170, AA53G00171, AA53G00172, AA53G00173, AA53G00174, AA53G00175, AA53G00176, AA53G00177, AA53G00198, AA53G00201, AA53G00212, AA53G00217, AA53G00227, AA53G00253, AA53G00264, AA53G00265, AA53G00297, AA53G00303, AA53G00308, AA53G00310, AA53G00333, AA53G00338, AA53G00339, AA53G00356, AA53G00360,
AA53G00361, AA53G00383, AA53G00425, AA53G00435, AA53G00454, AA53G00461, AA53G00473, AA53G00478, AA53G00491, AA53G00495, AA53G00505, AA53G00539, AA53G00547, AA53G00550, AA53G00562, AA53G00583, AA53G00595, AA53G00600, AA53G00602, AA53G00604, AA53G00620, AA53G00645, AA53G00651, AA53G00676, AA53G00677,
AA53G00686, AA53G00687, AA53G00706, AA53G00708, AA53G00731, AA53G00737, AA53G00738, AA53G00753, AA53G00762, AA53G00805, AA53G00806, AA53G00811, AA53G00851, AA53G00862, AA53G00863, AA53G00876, AA53G00877, AA53G00879, AA53G00897, AA53G00899, AA53G00934, AA53G01003, AA53G01012, AA53G01027, AA53G01037,
AA53G01041, AA53G01044, AA53G01050, AA53G01052, AA53G01065, AA53G01073, AA53G01074, AA53G01087, AA53G01107, AA53G01120, AA53G01124, AA53G01125, AA53G01127, AA53G01214, AA53G01243, AA53G01251, AA53G01261, AA53G01279, AA53G01280, AA53G01281, AA53G01285, AA53G01295, AA53G01297, AA53G01335, AA53G01336,
AA53G01353, AA53G01354, AA53G01386, AA53G01387, AA53G01398, AA53G01425, AA53G01428, AA54G00036, AA54G00048, AA54G00055, AA54G00068, AA54G00086, AA54G00088, AA54G00100, AA54G00101, AA54G00150, AA54G00175, AA54G00247, AA54G00262, AA54G00273, AA54G00305, AA54G00356, AA54G00371, AA54G00409, AA54G00419,
AA55G00010, AA55G00019, AA55G00043, AA55G00069, AA56G00015, AA56G00027, AA56G00036, AA56G00070, AA577G00001, AA57G00025, AA57G00026, AA57G00030, AA57G00038, AA57G00040, AA57G00042, AA57G00047, AA57G00048, AA57G00051, AA57G00067, AA57G00081, AA57G00104, AA57G00106, AA57G00118, AA57G00135, AA57G00139,
AA57G00148, AA57G00150, AA57G00186, AA57G00205, AA57G00235, AA57G00247, AA57G00254, AA57G00268, AA57G00275, AA57G00295, AA57G00318, AA57G00326, AA57G00339, AA57G00347, AA57G00349, AA57G00379, AA57G00393, AA57G00406, AA57G00423, AA57G00427, AA57G00434, AA57G00440, AA57G00450, AA57G00488, AA57G00499,
AA58G00031, AA593G00002, AA5G00030, AA5G00033, AA5G00054, AA5G00055, AA5G00057, AA5G00065, AA5G00079, AA5G00096, AA5G00103, AA5G00107, AA5G00144, AA5G00148, AA5G00153, AA5G00155, AA5G00159, AA5G00178, AA5G00192, AA5G00201, AA5G00207, AA5G00220, AA5G00225, AA5G00231, AA5G00235,
AA5G00238, AA5G00239, AA5G00256, AA5G00268, AA60G00027, AA60G00070, AA60G00072, AA60G00080, AA60G00096, AA60G00099, AA60G00137, AA60G00141, AA60G00149, AA60G00175, AA60G00186, AA60G00195, AA60G00206, AA60G00223, AA60G00227, AA60G00238, AA60G00262, AA60G00276, AA60G00287, AA61G00022, AA61G00028,
AA61G00072, AA61G00076, AA61G00080, AA61G00084, AA61G00087, AA61G00103, AA61G00105, AA61G00130, AA61G00151, AA61G00154, AA61G00155, AA61G00175, AA61G00203, AA61G00209, AA61G00213, AA61G00225, AA61G00227, AA61G00230, AA61G00241, AA61G00245, AA61G00281, AA61G00292, AA61G00307, AA61G00311, AA61G00323,
AA61G00360, AA61G00366, AA61G00387, AA61G00389, AA61G00390, AA61G00401, AA61G00429, AA61G00431, AA61G00451, AA61G00454, AA61G00462, AA61G00470, AA61G00474, AA61G00489, AA61G00532, AA61G00545, AA61G00549, AA61G00559, AA61G00580, AA61G00587, AA61G00596, AA61G00599, AA61G00613, AA61G00639, AA61G00642,
AA61G00643, AA61G00648, AA61G00649, AA61G00690, AA62G00017, AA62G00056, AA62G00066, AA62G00067, AA634G00004, AA63G00016, AA643G00001, AA649G00001, AA65G00041, AA65G00044, AA65G00077, AA65G00081, AA65G00082, AA65G00112, AA65G00123, AA65G00140, AA65G00152, AA65G00156, AA65G00192, AA65G00257, AA65G00285,
AA65G00295, AA65G00308, AA65G00310, AA65G00314, AA65G00315, AA65G00327, AA65G00330, AA65G00331, AA65G00342, AA67G00015, AA67G00035, AA685G00002, AA68G00042, AA68G00048, AA69G00049, AA6G00032, AA6G00033, AA6G00034, AA6G00048, AA6G00053, AA6G00061, AA6G00092, AA6G00127, AA6G00128, AA6G00137,
AA6G00243, AA6G00248, AA6G00251, AA6G00288, AA710G00003, AA719G00001, AA71G00015, AA71G00016, AA72G00003, AA72G00027, AA73G00002, AA73G00017, AA73G00023, AA74G00011, AA74G00014, AA74G00033, AA75G00042, AA75G00048, AA76G00020, AA77G00018, AA78G00013, AA78G00035, AA78G00041, AA78G00043, AA79G00016,
AA79G00032, AA7G00028, AA7G00049, AA7G00081, AA7G00082, AA7G00118, AA7G00144, AA7G00145, AA80G00018, AA81G00022, AA81G00039, AA81G00042, AA81G00052, AA81G00055, AA826G00002, AA830G00002, AA83G00007, AA844G00001, AA84G00003, AA85G00014, AA873G00001, AA87G00010, AA87G00018, AA87G00042, AA87G00048,
AA87G00057, AA87G00090, AA87G00112, AA87G00173, AA87G00180, AA87G00189, AA87G00210, AA87G00223, AA87G00268, AA87G00302, AA87G00306, AA87G00346, AA87G00379, AA87G00380, AA87G00385, AA89G00006, AA89G00009, AA89G00019, AA89G00058, AA8G00011, AA8G00018, AA8G00019, AA8G00023, AA8G00046, AA8G00049,
AA8G00055, AA8G00057, AA8G00066, AA8G00098, AA8G00107, AA8G00110, AA8G00111, AA8G00165, AA8G00180, AA8G00182, AA8G00218, AA8G00234, AA8G00258, AA8G00259, AA8G00283, AA8G00294, AA8G00307, AA8G00315, AA8G00319, AA8G00320, AA8G00340, AA8G00357, AA90G00016, AA90G00043, AA90G00045,
AA90G00053, AA93G00056, AA93G00070, AA93G00095, AA93G00120, AA93G00131, AA93G00165, AA93G00178, AA93G00191, AA93G00206, AA93G00234, AA93G00245, AA93G00252, AA93G00266, AA95G00011, AA96G00032, AA96G00072, AA96G00083, AA96G00101, AA96G00119, AA96G00124, AA97G00011, AA97G00028, AA993G00001, AA9G00022,
AA9G00035, AA9G00050, AA9G00063, AA9G00077, AA9G00086, AA9G00116, AA9G00125, AA9G00137, AA9G00167, AA9G00173, AA9G00178, AA9G00181, AA9G00195

Regulon: AA3G00201 targets
